A KEGG organism pathway
Organism: Clostridium hylemonae (Prokaryotes > Bacteria > Clostridia > Lachnoclostridium)
The steps and any description are KEGG's general ones. This genome's genes are matched to them by orthology.

## Reaction sequence 1
(1) L-Aspartate => Iminoaspartate. L-Aspartate + Oxygen <=> Iminoaspartate + Hydrogen peroxide (R00481, EC 1.4.3.16). Catalysed by L-aspartate oxidase: nadB (CE91St63_05760).
(2) Iminoaspartate => Quinolinate. Quinolinate + 2 H2O + Orthophosphate <=> Iminoaspartate + Glycerone phosphate (R04292, EC 2.5.1.72). Catalysed by quinolinate synthase: nadA (CE91St63_05770).
(3) Quinolinate => Nicotinate D-ribonucleotide. Nicotinate D-ribonucleotide + Diphosphate + CO2 <=> Quinolinate + 5-Phospho-alpha-D-ribose 1-diphosphate (R03348, EC 2.4.2.19). Catalysed by nicotinate-nucleotide pyrophosphorylase (carboxylating): nadC (CE91St63_05750).
(4) Nicotinate D-ribonucleotide <=> Deamino-NAD+. ATP + Nicotinate D-ribonucleotide <=> Diphosphate + Deamino-NAD+ (R03005, EC 2.7.7.18). Catalysed by nicotinate-nucleotide adenylyltransferase: nadD (CE91St63_17880).
(5) Deamino-NAD+ => NAD+. ATP + Deamino-NAD+ + L-Glutamine + H2O <=> AMP + Diphosphate + NAD+ + L-Glutamate (R00257, EC 6.3.5.1). Catalysed by NAD+ synthase (glutamine-hydrolysing): CE91St63_21690.

## Further reactions
* Methylitaconate <=> 2,3-Dimethylmaleate (R03070, EC 5.3.3.6). Catalysed by methylitaconate Delta-isomerase: CE91St63_12800.
* Nicotinate D-ribonucleotide <=> Nicotinate. Nicotinate D-ribonucleotide + Diphosphate + ADP + Orthophosphate <=> Nicotinate + 5-Phospho-alpha-D-ribose 1-diphosphate + ATP + H2O + H+ (R01724, EC 6.3.4.21). Catalysed by nicotinate phosphoribosyltransferase: CE91St63_03610.
* Nicotinate D-ribonucleotide => Nicotinate D-ribonucleoside. Nicotinate D-ribonucleotide + H2O <=> Nicotinate D-ribonucleoside + Orthophosphate (R03346, EC 3.1.3.5). Catalysed by 5'/3'-nucleotidase: CE91St63_09340.
* Nicotinate D-ribonucleoside <=> Nicotinate. Nicotinate D-ribonucleoside + Orthophosphate <=> Nicotinate + alpha-D-Ribose 1-phosphate + H+ (R02295, EC 2.4.2.1). Catalysed by purine-nucleoside phosphorylase: deoD (CE91St63_19960).
* Deamino-NAD+ => Nicotinate D-ribonucleotide. Deamino-NAD+ + H2O <=> AMP + Nicotinate D-ribonucleotide (R03004, EC 3.6.1.22). Catalysed by NAD+ diphosphatase: CE91St63_07420.
* NAD+ => Nicotinamide D-ribonucleotide. NAD+ + H2O <=> AMP + Nicotinamide D-ribonucleotide (R00103, EC 3.6.1.22). Catalysed by NAD+ diphosphatase: CE91St63_07420.
* Nicotinamide D-ribonucleotide <=> NAD+. ATP + Nicotinamide D-ribonucleotide <=> Diphosphate + NAD+ (R00137, EC 2.7.7.18). Catalysed by nicotinate-nucleotide adenylyltransferase: nadD.
* NAD+ => NADP+. ATP + NAD+ <=> ADP + NADP+ (R00104, EC 2.7.1.23). Catalysed by NAD+ kinase: nadK (CE91St63_16020).
* NAD+ => Nicotinamide. NAD+ + Histone N6-acetyl-L-lysine + H2O <=> Nicotinamide + Histone-L-lysine + O-Acetyl-ADP-ribose + H+ (R10633, EC 2.3.1.286). Catalysed by NAD-dependent protein deacetylase/lipoamidase: sir2 (CE91St63_14120), cobB (CE91St63_29340).
* NAD+ => Nicotinamide. NAD+ + Protein N6-acetyl-L-lysine + H2O <=> Nicotinamide + Protein lysine + O-Acetyl-ADP-ribose + H+ (R10634, EC 2.3.1.286). Catalysed by NAD-dependent protein deacetylase/lipoamidase: sir2, cobB.
* Nicotinamide D-ribonucleotide => Nicotinamide-beta-riboside. Nicotinamide D-ribonucleotide + H2O <=> Nicotinamide-beta-riboside + Orthophosphate (R02323, EC 3.1.3.5). Catalysed by 5'/3'-nucleotidase: CE91St63_09340.
* Nicotinamide-beta-riboside <=> Nicotinamide. Nicotinamide-beta-riboside + Orthophosphate <=> Nicotinamide + alpha-D-Ribose 1-phosphate (R02294, EC 2.4.2.1). Catalysed by purine-nucleoside phosphorylase: deoD.

Name of this pathway: Nicotinate and nicotinamide metabolism - Clostridium hylemonae
KEGG pathway chyl00760
Class: Metabolism > Metabolism of cofactors and vitamins

## Modules complete in this genome
* NAD biosynthesis, aspartate => quinolinate => NAD (M00115)
